# Vesicle trafficking > Golgi-ER retrograde trafficking > protein cargo receptor activities > K/HDEL-signature cargo receptor (ERD2)

Organism: Dioscorea dumetorum
Source: MapMan bin assignment (PLAZA 5.0)

Genes assigned to this bin (6):
- DDU227G0005
- DDU314G0103
- DDU345G0001
- DDU469G0288
- DDU613G0095
- DDU613G0516

Identifier: 22.2.2.4
Parent bin: Vesicle trafficking > Golgi-ER retrograde trafficking > protein cargo receptor activities
